A KEGG organism pathway
Organism: Yersinia canariae (Prokaryotes > Bacteria > Enterobacteria > Yersinia)
Projected from a reference pathway through KEGG orthologs, so not all of it need apply to this organism.
Only part of this genome's gene assignments is listed here.

Genes
  mraY (F0T03_03935): phospho-N-acetylmuramoyl-pentapeptide-transferase [K01000; EC 2.7.8.13]
  dadX (F0T03_11600): alanine racemase [K01775; EC 5.1.1.1]
  alr (F0T03_19810): alanine racemase [K01775; EC 5.1.1.1]
  ddlA (F0T03_16655): D-alanine--D-alanine ligase [K01921; EC 6.3.2.4]
  murF (F0T03_03930): UDP-N-acetylmuramoyl-tripeptide--D-alanyl-D-alanine ligase [K01929; EC 6.3.2.10]
  murG (F0T03_03950): UDP-N-acetylglucosamine--N-acetylmuramyl-(pentapeptide) pyrophosphoryl-undecaprenol N-acetylglucosamine transferase [K02563; EC 2.4.1.227]

The pathway described above: Vancomycin resistance - Yersinia canariae
KEGG pathway yca01502
Class: Human Diseases > Drug resistance: antimicrobial

Vancomycin (VCM) is a glycopeptide antibiotic agent that inhibits the synthesis of peptidolgycan in the production of bacterial cell walls. It is active in most Gram-positive bacteria and acts by binding to the D-Ala-D-Ala C-terminus of pentapeptide, thus blocking the addition of subunits to the peptidoglycan backbone. The resistance to VCM was first described among enterococci in the late 1980s in Europe. Subsequently, vancomycin-resistant enteococci (VRE) have been observed in many countries. The genes encoding resistance are carried on plasmids that can tranfer themselves from cell to cell and on tranponsons that can jump from plamids to the chromosome. Up to now, at least six resistance operon types are characterized, namely VanA, VanB, VanC, VanD, VanE and VanG. The VanA and VanB operons are detected on plasmids or in the chromosome, whereas the rest are found in the chromosome. In addition, Streptomyces, which is non-pathogenic, non-glycopeptide-producing actinomycete, also shows high-level resistance to VCM. In Streptomyces, novel genes (vanK and vanJ) are characterized with no counterparts found in the resistance clusters of pathogenic bacteria. The expression of vancomycin resistance pathway is induced by the VanS-VanR two component system, and D-Ala-D-Lac or D-Ala-D-Ser dipsipeptides are formed in place of D-Ala-D-Ala dipeptide. Thus, VCM cannot bind to pentadepsipeptide[D-Lac] or pentadepsipeptide[D-Ser]. The D-Ala-D-Lac variation shows high levels of resistance to VCM, especially in VanA type, wheras the D-Ala-D-Ser variation shows low levels of resistance. The modified pepidoglycan can interact with cross-linking enzymes (PBPs), thus cell wall is successfully formed.
